One subsystem of EMBL GEMs Sediminibacillus albus CGMCC 1 6502, a genome-scale metabolic model of Sediminibacillus albus CGMCC 1 6502: 73 reactions and 10 genes.
The model file names no subsystems; reactions are grouped by the subsystem or pathway that their identifiers have in BiGG, VMH, KEGG or MetaCyc, so a group may be only a fragment of its pathway.

reaction | equation | compartment | EC | gene rule | PMID
Acyl-(acyl carrier protein):phosphate acyltransferase (C12:0) | Dodecanoyl-ACP (n-C12:0ACP) + H+ + Phosphate -> Acyl carrier protein + Dodecanoly-phosphate (n-C12:0) | cytosol | - | WP_093210810.1 | -
Acylphosphatase (C12:0) | Dodecanoly-phosphate (n-C12:0) + H2O -> Dodecanoate (n-C12:0) + 2 H+ + Phosphate | cytosol | - | WP_093210440.1 | -
2-acyl-glycerophospho-ethanolamine acyltransferase (n-C12:0) | 2-Acyl-sn-glycero-3-phosphoethanolamine (n-C12:0) + ATP + Dodecanoate (n-C12:0) -> AMP + Phosphatidylethanolamine (didodecanoyl, n-C12:0) + Diphosphate | cytosol | - | - | -
Acyl-(acyl carrier protein):phosphate acyltransferase (C14:0) | H+ + Myristoyl-ACP (n-C14:0ACP) + Phosphate -> Acyl carrier protein + Tetradecanoyl-phosphate (n-C14:0) | cytosol | - | WP_093210810.1 | -
Acylphosphatase (C14:0) | H2O + Tetradecanoyl-phosphate (n-C14:0) -> 2 H+ + Phosphate + Tetradecanoate (n-C14:0) | cytosol | - | WP_093210440.1 | -
2-acyl-glycerophospho-ethanolamine acyltransferase (n-C14:0) | 2-Acyl-sn-glycero-3-phosphoethanolamine (n-C14:0) + ATP + Tetradecanoate (n-C14:0) -> AMP + Phosphatidylethanolamine (ditetradecanoyl, n-C14:0) + Diphosphate | cytosol | - | - | -
Acyl-(acyl carrier protein):phosphate acyltransferase (C14:1) | H+ + Phosphate + Cis-tetradec-7-enoyl-[acyl-carrier protein] (n-C14:1) -> Acyl carrier protein + Tetradecanoyl-phosphate (n-C14:1) | cytosol | - | WP_093210810.1 | -
Acylphosphatase (C14:1) | H2O + Tetradecanoyl-phosphate (n-C14:1) -> 2 H+ + Phosphate + Tetradecenoate (n-C14:1) | cytosol | - | WP_093210440.1 | -
2-acyl-glycerophospho-ethanolamine acyltransferase (n-C14:1) | 2-Acyl-sn-glycero-3-phosphoethanolamine (n-C14:1) + ATP + Tetradecenoate (n-C14:1) -> AMP + Phosphatidylethanolamine (ditetradec-7-enoyl, n-C14:1) + Diphosphate | cytosol | - | - | -
2-acyl-glycerophospho-glycerol acyltransferase (n-C14:1) | 2-Acyl-sn-glycero-3-phosphoglycerol (n-C14:1) + ATP + Tetradecenoate (n-C14:1) -> AMP + Phosphatidylglycerol (ditetradec-7-enoyl, n-C14:1) + Diphosphate | cytosol | - | - | -
Acyl-(acyl carrier protein):phosphate acyltransferase (C16:0) | H+ + Palmitoyl-ACP (n-C16:0ACP) + Phosphate -> Acyl carrier protein + Hexadecanoyl-phosphate (n-C16:0) | cytosol | - | WP_093210810.1 | -
Acylphosphatase (C16:0) | H2O + Hexadecanoyl-phosphate (n-C16:0) -> 2 H+ + Hexadecanoate (n-C16:0) + Phosphate | cytosol | - | WP_093210440.1 | -
2-acyl-glycerophospho-glycerol acyltransferase (n-C16:0) | 2-Acyl-sn-glycero-3-phosphoglycerol (n-C16:0) + ATP + Hexadecanoate (n-C16:0) -> AMP + Phosphatidylglycerol (dihexadecanoyl, n-C16:0) + Diphosphate | cytosol | - | - | -
Acyl-(acyl carrier protein):phosphate acyltransferase (C16:1) | H+ + Cis-hexadec-9-enoyl-[acyl-carrier protein] (n-C16:1) + Phosphate -> Acyl carrier protein + Hexadecanoyl-phosphate (n-C16:1) | cytosol | - | WP_093210810.1 | -
Acylphosphatase (C16:1) | H2O + Hexadecanoyl-phosphate (n-C16:1) -> 2 H+ + Hexadecenoate (n-C16:1) + Phosphate | cytosol | - | WP_093210440.1 | -
Acyl-(acyl carrier protein):phosphate acyltransferase (C18:0) | H+ + Octadecanoyl-ACP (n-C18:0ACP) + Phosphate -> Acyl carrier protein + Octadecanoyl-phosphate (n-C18:0) | cytosol | - | WP_093210810.1 | -
Acylphosphatase (C18:0) | H2O + Octadecanoyl-phosphate (n-C18:0) -> 2 H+ + Octadecanoate (n-C18:0) + Phosphate | cytosol | - | WP_093210440.1 | -
2-acyl-glycerophospho-glycerol acyltransferase (n-C18:0) | 2-Acyl-sn-glycero-3-phosphoglycerol (n-C18:0) + ATP + Octadecanoate (n-C18:0) -> AMP + Phosphatidylglycerol (dioctadecanoyl, n-C18:0) + Diphosphate | cytosol | - | - | -
Acyl-(acyl carrier protein):phosphate acyltransferase (C18:1) | H+ + Cis-octadec-11-enoyl-[acyl-carrier protein] (n-C18:1) + Phosphate -> Acyl carrier protein + Octadecanoyl-phosphate (n-C18:1) | cytosol | - | WP_093210810.1 | -
Acylphosphatase (C18:1) | H2O + Octadecanoyl-phosphate (n-C18:1) -> 2 H+ + Octadecenoate (n-C18:1) + Phosphate | cytosol | - | WP_093210440.1 | -
Aldose reductase (acetol) | Acetol + H+ + NADH -> (R)-Propane-1,2-diol + NAD+ | cytosol | - | WP_093215071.1 | -
Lysophospholipase L2 (2-acylglycerophosphotidate, n-C14:0) | 2-tetradecanoyl-sn-glycerol 3-phosphate + H2O -> Glycerol 3-phosphate + 2 H+ + Tetradecanoate (n-C14:0) | cytosol | 3.1.1.5 | - | -
Glycerol-3-phosphate acyltransferase (C12:0) | Dodecanoyl-ACP (n-C12:0ACP) + Glycerol 3-phosphate -> 1-dodecanoyl-sn-glycerol 3-phosphate + Acyl carrier protein | cytosol | 2.3.1.15 | WP_093210810.1 | -
1-tetradecanoyl-sn-glycerol 3-phosphate O-acyltransferase (n-C12:0) | 1-dodecanoyl-sn-glycerol 3-phosphate + Dodecanoyl-ACP (n-C12:0ACP) -> Acyl carrier protein + 1,2-didodecanoyl-sn-glycerol 3-phosphate | cytosol | 2.3.1.51 | - | -
CDP-diacylglycerol synthetase (n-C12:0) | CTP + H+ + 1,2-didodecanoyl-sn-glycerol 3-phosphate -> CDP-1,2-didodecanoylglycerol + Diphosphate | cytosol | 2.7.7.41 | WP_093216167.1 | -
Phosphatidylglycerol synthase (n-C12:0) | CDP-1,2-didodecanoylglycerol + Glycerol 3-phosphate -> CMP + H+ + Phosphatidylglycerophosphate (didodecanoyl, n-C12:0) | cytosol | 2.7.8.5 | - | -
Glycerol-3-phosphate acyltransferase (C14:0) | Glycerol 3-phosphate + Myristoyl-ACP (n-C14:0ACP) -> 1-tetradecanoyl-sn-glycerol 3-phosphate + Acyl carrier protein | cytosol | 2.3.1.15 | WP_093210810.1 | -
1-tetradecanoyl-sn-glycerol 3-phosphate O-acyltransferase (n-C14:0) | 1-tetradecanoyl-sn-glycerol 3-phosphate + Myristoyl-ACP (n-C14:0ACP) -> Acyl carrier protein + 1,2-ditetradecanoyl-sn-glycerol 3-phosphate | cytosol | 2.3.1.51 | - | -
CDP-diacylglycerol synthetase (n-C14:0) | CTP + H+ + 1,2-ditetradecanoyl-sn-glycerol 3-phosphate -> CDP-1,2-ditetradecanoylglycerol + Diphosphate | cytosol | 2.7.7.41 | WP_093216167.1 | -
CDP-Diacylglycerol pyrophostatase (n-C14:0) | CDP-1,2-ditetradecanoylglycerol + H2O -> CMP + 2 H+ + 1,2-ditetradecanoyl-sn-glycerol 3-phosphate | cytosol | 3.6.1.26 | - | -
Glycerol-3-phosphate acyltransferase (C16:0) | Glycerol 3-phosphate + Palmitoyl-ACP (n-C16:0ACP) -> 1-hexadecanoyl-sn-glycerol 3-phosphate + Acyl carrier protein | cytosol | 2.3.1.15 | WP_093210532.1 or WP_093210810.1 | -
1-hexadecanoyl-sn-glycerol 3-phosphate O-acyltransferase (n-C16:0) | 1-hexadecanoyl-sn-glycerol 3-phosphate + Palmitoyl-ACP (n-C16:0ACP) -> Acyl carrier protein + 1,2-dihexadecanoyl-sn-glycerol 3-phosphate | cytosol | 2.3.1.51 | WP_093210348.1 | -
CDP-diacylglycerol synthetase (n-C16:0) | CTP + H+ + 1,2-dihexadecanoyl-sn-glycerol 3-phosphate -> CDP-1,2-dihexadecanoylglycerol + Diphosphate | cytosol | 2.7.7.41 | WP_093216167.1 | -
Phosphatidylserine syntase (n-C16:0) | CDP-1,2-dihexadecanoylglycerol + L-Serine -> CMP + H+ + Phosphatidylserine (dihexadecanoyl, n-C16:0) | cytosol | 2.7.8.8 | - | -
Phosphatidylserine decarboxylase (n-C16:0) | H+ + Phosphatidylserine (dihexadecanoyl, n-C16:0) -> CO2 + Phosphatidylethanolamine (dihexadecanoyl, n-C16:0) | cytosol | 4.1.1.65 | - | -
Glycerol-3-phosphate acyltransferase (C16:1) | Glycerol 3-phosphate + Cis-hexadec-9-enoyl-[acyl-carrier protein] (n-C16:1) -> 1-hexadec-9-enoyl-sn-glycerol 3-phosphate + Acyl carrier protein | cytosol | 2.3.1.15 | WP_093210532.1 or WP_093210810.1 | -
1-hexadec-7-enoyl-sn-glycerol 3-phosphate O-acyltransferase (n-C16:1) | 1-hexadec-9-enoyl-sn-glycerol 3-phosphate + Cis-hexadec-9-enoyl-[acyl-carrier protein] (n-C16:1) -> Acyl carrier protein + 1,2-dihexadec-9-enoyl-sn-glycerol 3-phosphate | cytosol | 2.3.1.51 | WP_093210348.1 | -
CDP-diacylglycerol synthetase (n-C16:1) | CTP + H+ + 1,2-dihexadec-9-enoyl-sn-glycerol 3-phosphate -> CDP-1,2-dihexadec-9-enoylglycerol + Diphosphate | cytosol | 2.7.7.41 | WP_093216167.1 | -
Phosphatidylserine syntase (n-C16:1) | CDP-1,2-dihexadec-9-enoylglycerol + L-Serine -> CMP + H+ + Phosphatidylserine (dihexadec-9-enoyl, n-C16:1) | cytosol | 2.7.8.8 | - | -
Phosphatidylserine decarboxylase (n-C16:1) | H+ + Phosphatidylserine (dihexadec-9-enoyl, n-C16:1) -> CO2 + Phosphatidylethanolamine (dihexadec-9enoyl, n-C16:1) | cytosol | 4.1.1.65 | - | -
Glycerol-3-phosphate acyltransferase (C18:0) | Glycerol 3-phosphate + Octadecanoyl-ACP (n-C18:0ACP) -> 1-octadecanoyl-sn-glycerol 3-phosphate + Acyl carrier protein | cytosol | 2.3.1.15 | WP_093210532.1 or WP_093210810.1 | -
1-octadecanoyl-sn-glycerol 3-phosphate O-acyltransferase (n-C18:0) | 1-octadecanoyl-sn-glycerol 3-phosphate + Octadecanoyl-ACP (n-C18:0ACP) -> Acyl carrier protein + 1,2-dioctadecanoyl-sn-glycerol 3-phosphate | cytosol | 2.3.1.51 | WP_093210348.1 | -
CDP-diacylglycerol synthetase (n-C18:0) | CTP + H+ + 1,2-dioctadecanoyl-sn-glycerol 3-phosphate -> CDP-1,2-dioctadecanoylglycerol + Diphosphate | cytosol | 2.7.7.41 | WP_093216167.1 | -
Phosphatidylserine syntase (n-C18:0) | CDP-1,2-dioctadecanoylglycerol + L-Serine -> CMP + H+ + Phosphatidylserine (dioctadecanoyl, n-C18:0) | cytosol | 2.7.8.8 | - | -
Phosphatidylserine decarboxylase (n-C18:0) | H+ + Phosphatidylserine (dioctadecanoyl, n-C18:0) -> CO2 + Phosphatidylethanolamine (dioctadecanoyl, n-C18:0) | cytosol | 4.1.1.65 | - | -
Glycerol-3-phosphate acyltransferase (C18:1) | Glycerol 3-phosphate + Cis-octadec-11-enoyl-[acyl-carrier protein] (n-C18:1) -> 1-octadec-11-enoyl-sn-glycerol 3-phosphate + Acyl carrier protein | cytosol | 2.3.1.15 | WP_093210532.1 or WP_093210810.1 | -
1-octadec-7-enoyl-sn-glycerol 3-phosphate O-acyltransferase (n-C18:1) | 1-octadec-11-enoyl-sn-glycerol 3-phosphate + Cis-octadec-11-enoyl-[acyl-carrier protein] (n-C18:1) -> Acyl carrier protein + 1,2-dioctadec-11-enoyl-sn-glycerol 3-phosphate | cytosol | 2.3.1.51 | WP_093210348.1 | -
CDP-diacylglycerol synthetase (n-C18:1) | CTP + H+ + 1,2-dioctadec-11-enoyl-sn-glycerol 3-phosphate -> CDP-1,2-dioctadec-11-enoylglycerol + Diphosphate | cytosol | 2.7.7.41 | WP_093216167.1 | -
Phosphatidylserine syntase (n-C18:1) | CDP-1,2-dioctadec-11-enoylglycerol + L-Serine -> CMP + H+ + Phosphatidylserine (dioctadec-11-enoyl, n-C18:1) | cytosol | 2.7.8.8 | - | -
Phosphatidylserine decarboxylase (n-C18:1) | H+ + Phosphatidylserine (dioctadec-11-enoyl, n-C18:1) -> CO2 + Phosphatidylethanolamine (dioctadec-11-enoyl, n-C18:1) | cytosol | 4.1.1.65 | - | -
Glycerol-3-phosphate dehydrogenase (NAD) | Glycerol 3-phosphate + NAD+ <-> Dihydroxyacetone phosphate + H+ + NADH | cytosol | 1.1.1.94 | WP_093210355.1 | -
Glycerol 3 phosphate dehydrogenase  menaquinone 7 | Glycerol 3-phosphate + Menaquinone 7 -> Dihydroxyacetone phosphate + Menaquinol 7 | cytosol | - | WP_093213107.1 | -
Lysophospholipase L2 (2-acylglycerophosphoethanolamine, n-C16:0) | 2-Acyl-sn-glycero-3-phosphoethanolamine (n-C16:0) + H2O -> Sn-Glycero-3-phosphoethanolamine + H+ + Hexadecanoate (n-C16:0) | cytosol | 3.1.1.5 | WP_093213213.1 | -
Glycerophosphodiester phosphodiesterase (Glycerophosphoethanolamine) | Sn-Glycero-3-phosphoethanolamine + H2O -> Ethanolamine + Glycerol 3-phosphate + H+ | cytosol | 3.1.4.46 | WP_093210287.1 | -
Lysophospholipase L2 (2-acylglycerophosphoethanolamine, n-C16:1) | 2-Acyl-sn-glycero-3-phosphoethanolamine (n-C16:1) + H2O -> Sn-Glycero-3-phosphoethanolamine + H+ + Hexadecenoate (n-C16:1) | cytosol | - | - | -
Lysophospholipase L2 (2-acylglycerophosphoethanolamine, n-C18:0) | 2-Acyl-sn-glycero-3-phosphoethanolamine (n-C18:0) + H2O -> Sn-Glycero-3-phosphoethanolamine + H+ + Octadecanoate (n-C18:0) | cytosol | 3.1.1.5 | WP_093213213.1 | -
Lysophospholipase L2 (2-acylglycerophosphoethanolamine, n-C18:1) | 2-Acyl-sn-glycero-3-phosphoethanolamine (n-C18:1) + H2O -> Sn-Glycero-3-phosphoethanolamine + H+ + Octadecenoate (n-C18:1) | cytosol | - | - | -
Lysophospholipase L2 (2-acylglycerophosphoglycerol, n-C12:0) | 2-Acyl-sn-glycero-3-phosphoglycerol (n-C12:0) + H2O -> Dodecanoate (n-C12:0) + Glycerophosphoglycerol + H+ | cytosol | - | - | -
Glycerophosphodiester phosphodiesterase (Glycerophosphoglycerol) | Glycerophosphoglycerol + H2O -> Glycerol + Glycerol 3-phosphate + H+ | cytosol | 3.1.4.46 | WP_093210287.1 | -
Phosphatidylglycerol phosphate phosphatase (periplasm, n-C14:0) | H2O + Phosphatidylglycerophosphate (didodecanoyl, n-C12:0) -> Phosphatidylglycerol (didodecanoyl, n-C12:0) + Phosphate | periplasm | 3.1.3.27 | - | -
Phospholipase A1 (phosphatidylglycerol, n-C12:0) (periplasm) | H2O + Phosphatidylglycerol (didodecanoyl, n-C12:0) -> 2-Acyl-sn-glycero-3-phosphoglycerol (n-C12:0) + Dodecanoate (n-C12:0) + H+ | periplasm | - | - | -
Phospholipase A1 (phosphatidate, n-C14:0) (periplasm) | H2O + 1,2-ditetradecanoyl-sn-glycerol 3-phosphate -> 2-tetradecanoyl-sn-glycerol 3-phosphate + Tetradecanoate (n-C14:0) | periplasm | 3.1.1.32 | - | -
Phospholipase A1 (phosphatidylethanolamine, n-C12:0) (periplasm) | H2O + Phosphatidylethanolamine (didodecanoyl, n-C12:0) -> 2-Acyl-sn-glycero-3-phosphoethanolamine (n-C12:0) + Dodecanoate (n-C12:0) + H+ | periplasm | - | - | -
Phospholipase A1 (phosphatidylethanolamine, n-C14:0) (periplasm) | H2O + Phosphatidylethanolamine (ditetradecanoyl, n-C14:0) -> 2-Acyl-sn-glycero-3-phosphoethanolamine (n-C14:0) + H+ + Tetradecanoate (n-C14:0) | periplasm | - | - | -
Phospholipase A1 (phosphatidylethanolamine, n-C14:1) (periplasm) | H2O + Phosphatidylethanolamine (ditetradec-7-enoyl, n-C14:1) -> 2-Acyl-sn-glycero-3-phosphoethanolamine (n-C14:1) + H+ + Tetradecenoate (n-C14:1) | periplasm | - | - | -
Phospholipase A1 (phosphatidylethanolamine, n-C16:0) (periplasm) | H2O + Phosphatidylethanolamine (dihexadecanoyl, n-C16:0) -> 2-Acyl-sn-glycero-3-phosphoethanolamine (n-C16:0) + H+ + Hexadecanoate (n-C16:0) | periplasm | 3.1.1.32 | - | -
Phospholipase A1 (phosphatidylethanolamine, n-C16:1) (periplasm) | H2O + Phosphatidylethanolamine (dihexadec-9enoyl, n-C16:1) -> 2-Acyl-sn-glycero-3-phosphoethanolamine (n-C16:1) + H+ + Hexadecenoate (n-C16:1) | periplasm | - | - | -
Phospholipase A1 (phosphatidylethanolamine, n-C18:0) (periplasm) | H2O + Phosphatidylethanolamine (dioctadecanoyl, n-C18:0) -> 2-Acyl-sn-glycero-3-phosphoethanolamine (n-C18:0) + H+ + Octadecanoate (n-C18:0) | periplasm | 3.1.1.32 | - | -
Phospholipase A1 (phosphatidylethanolamine, n-C18:1) (periplasm) | H2O + Phosphatidylethanolamine (dioctadec-11-enoyl, n-C18:1) -> 2-Acyl-sn-glycero-3-phosphoethanolamine (n-C18:1) + H+ + Octadecenoate (n-C18:1) | periplasm | - | - | -
Phospholipase A1 (phosphatidylglycerol, n-C14:1) (periplasm) | H2O + Phosphatidylglycerol (ditetradec-7-enoyl, n-C14:1) -> 2-Acyl-sn-glycero-3-phosphoglycerol (n-C14:1) + H+ + Tetradecenoate (n-C14:1) | periplasm | - | - | -
Phospholipase A1 (phosphatidylglycerol, n-C16:0) (periplasm) | H2O + Phosphatidylglycerol (dihexadecanoyl, n-C16:0) -> 2-Acyl-sn-glycero-3-phosphoglycerol (n-C16:0) + H+ + Hexadecanoate (n-C16:0) | periplasm | - | - | -
Phospholipase A1 (phosphatidylglycerol, n-C18:0) (periplasm) | H2O + Phosphatidylglycerol (dioctadecanoyl, n-C18:0) -> 2-Acyl-sn-glycero-3-phosphoglycerol (n-C18:0) + H+ + Octadecanoate (n-C18:0) | periplasm | - | - | -
Sulfite reductase | 5 H+ + 3 NADH + Sulfite -> 3 H2O + Hydrogen sulfide + 3 NAD+ | cytosol | - | - | -

Genes: WP_093210810.1, WP_093210348.1, WP_093215071.1, WP_093210440.1, WP_093216167.1, WP_093210532.1, WP_093210355.1, WP_093213107.1, WP_093210287.1, WP_093213213.1

Subsystem: Glycerophospholipid metabolism